A KEGG organism pathway
Organism: Thiocystis violascens (Prokaryotes > Bacteria > other Gammaproteobacteria > Thiocystis)
The steps and any description are KEGG's general ones. This genome's genes are matched to them by orthology.

Interactions and regulation (reference wiring, genes placed by orthology)
- Key: -> activation, -| inhibition, => induced expression, =| repressed expression, --- binding, -+- dissociation, ..> indirect effect, -/- lost interaction, ... state change.
- Thivi_1496 [oxa]/Thivi_3027 [oxa] -| beta-Lactam antibiotics
- beta-Lactam antibiotics -| Thivi_0691 [mrcA]; Thivi_3829 [mrdA]; Thivi_2324 [ftsI]; the complex of Thivi_0707 [acrB] group (Thivi_0707 [acrB], Thivi_2766 [acrB], Thivi_2798 [acrB], Thivi_2801 [acrB], Thivi_3097 [acrB], Thivi_3957 [acrB], Thivi_4559 [acrB]) + Thivi_0708 [acrA] group (Thivi_0708 [acrA], Thivi_2767 [acrA], Thivi_2799 [acrA], Thivi_2802 [acrA], Thivi_3096 [acrA], Thivi_3956 [acrA], Thivi_4560 [acrA]) + Thivi_1752 [tolC]
- beta-Lactam antibiotics -> Thivi_3564 [ampG] (indirect effect)
- Thivi_3564 [ampG] -> Thivi_3161 [nagZ] (indirect effect)

Genes
- Thivi_3564: Major Facilitator Superfamily transporter [K08218]
- Thivi_3161: beta-glucosidase-like glycosyl hydrolase [K01207; EC 3.2.1.52]
- Thivi_0437: release factor H-coupled RctB family protein [K18148]
- Thivi_0708: RND family efflux transporter, MFP subunit [K03585]
- Thivi_2767: RND family efflux transporter, MFP subunit [K03585]
- Thivi_2799: RND family efflux transporter, MFP subunit [K03585]
- Thivi_2802: RND family efflux transporter, MFP subunit [K03585]
- Thivi_3096: RND family efflux transporter, MFP subunit [K03585]
- Thivi_3956: RND family efflux transporter, MFP subunit [K03585]
- Thivi_4560: membrane-fusion protein [K03585]
- Thivi_0707: cation/multidrug efflux pump [K18138]
- Thivi_2766: cation/multidrug efflux pump [K18138]
- Thivi_2798: hydrophobe/amphiphile efflux-1 (HAE1) family transporter [K18138]
- Thivi_2801: hydrophobe/amphiphile efflux-1 (HAE1) family transporter [K18138]
- Thivi_3097: cation/multidrug efflux pump [K18138]
- Thivi_3957: cation/multidrug efflux pump [K18138]
- Thivi_4559: cation/multidrug efflux pump [K18138]
- Thivi_0781: signal transduction histidine kinase [K18143; EC 2.7.13.3]
- Thivi_0782: response regulator with CheY-like receiver domain and winged-helix DNA-binding domain [K18144]
- Thivi_1752: type I secretion outer membrane protein, TolC family [K12340]
- Thivi_0691: penicillin-binding protein, 1A family [K05366; EC 2.4.99.28, 3.4.16.4]
- Thivi_3829: penicillin-binding protein 2 [K05515; EC 3.4.16.4]
- Thivi_2324: cell division protein FtsI/penicillin-binding protein 2 [K03587; EC 3.4.16.4]
- Thivi_1496: beta-lactamase class D [K17838; EC 3.5.2.6]
- Thivi_3027: beta-lactamase class D [K17838; EC 3.5.2.6]

Name of this pathway: beta-Lactam resistance - Thiocystis violascens
KEGG pathway tvi01501
Class: Human Diseases > Drug resistance: antimicrobial

The beta-lactam antibiotics are the most widely used group of antibiotics, which exert their effect by interfering with the structural crosslinking of peptidoglycans in bacterial cell walls. Over the past decades, a rapid increase in the number of beta-lactam-resistant clinical isolates is observed. Bacterial resistance to beta-lactam antibiotics can be achieved by any of the following strategies: producing inactivating enzymes called beta-lactamases, altering the beta-lactam targets of penicillin-binding proteins (PBPs), reducing transport of beta-lactams into the periplasmic space via changes in porins, and using the mechanisms for exclusion of beta-lactams by way of efflux pumps. Resistance may result from intrinsic properties of organisms, through gene mutations, and through plasmid- and transposon-specified genes.
